Organism: Physcomitrium patens
Source: MapMan bin assignment (PLAZA 5.0)

Kinase (3):
Pp3c4_10480, Pp3c4_10497, LOC112290103

MapMan bin: Secondary metabolism > terpenoids > methylerythritol phosphate (MEP) pathway > 1-deoxy-d-xylulose 5-phosphate import
Identifier: 9.1.2.1
Parent bin: Secondary metabolism > terpenoids > methylerythritol phosphate (MEP) pathway
Child terms with annotated genes: Secondary metabolism > terpenoids > methylerythritol phosphate (MEP) pathway > 1-deoxy-d-xylulose 5-phosphate import > D-xylulose kinase (3)
